KBase model GCF_000316685.1: Alanine, aspartate and glutamate metabolism
Organism: Synechococcus sp. PCC 6312
12 reactions and 17 genes.
The model file names no subsystems; reactions are grouped by the subsystem or pathway that their identifiers have in BiGG, VMH, KEGG or MetaCyc, so a group may be only a fragment of its pathway.

1. L-Aspartic acid:oxygen oxidoreductase (deaminating), EC 1.4.3.16, 1.4.3.2
   H2O + O2 + L-Aspartate => NH3 + H2O2 + Oxaloacetate  (cytosol)
   Genes: SYN6312_RS04095

2. L-Aspartate:2-oxoglutarate aminotransferase, EC 2.6.1.1
   2-Oxoglutarate + L-Aspartate <=> L-Glutamate + Oxaloacetate  (cytosol)
   Genes: SYN6312_RS05430 and SYN6312_RS07145 and SYN6312_RS05720

3. L-glutamine:D-fructose-6-phosphate isomerase (deaminating), EC 2.6.1.16
   L-Glutamine + D-fructose-6-phosphate <=> L-Glutamate + D-Glucosamine phosphate  (cytosol)
   Genes: SYN6312_RS12090

4. (S)-1-pyrroline-5-carboxylate:NAD+ oxidoreductase, EC 1.5.1.12
   2 H2O + NAD + 1-Pyrroline-5-carboxylate <=> NADH + L-Glutamate + H+  (cytosol)
   Genes: SYN6312_RS07950

5. L-Glutamate:ammonia ligase (ADP-forming), EC 6.3.1.2
   ATP + NH3 + L-Glutamate => ADP + Phosphate + L-Glutamine + H+  (cytosol)
   Genes: SYN6312_RS14475 and SYN6312_RS16090

6. L-aspartate:L-glutamine amido-ligase (AMP-forming), EC 6.3.5.4
   H2O + ATP + L-Aspartate + L-Glutamine => PPi + AMP + L-Glutamate + 2 H+ + L-Asparagine  (cytosol)
   Genes: SYN6312_RS17365 and SYN6312_RS13115

7. L-Glutamate:NADP+ oxidoreductase (deaminating), EC 1.4.1.3, 1.4.1.4
   H2O + NADP + L-Glutamate <=> NADPH + NH3 + 2-Oxoglutarate + H+  (cytosol)
   Genes: SYN6312_RS17210

8. L-Glutamine amidohydrolase, EC 3.5.1.2, 3.5.1.38, 6.3.5.4
   H2O + L-Glutamine => NH3 + L-Glutamate  (cytosol)
   Genes: SYN6312_RS07365 or SYN6312_RS11135

9. Succinate-semialdehyde:NAD+ oxidoreductase, EC 1.2.1.16, 1.2.1.24
   H2O + NAD + 4-Oxobutanoate => NADH + Succinate + 2 H+  (cytosol)
   Genes: SYN6312_RS03120

10. L-Alanine:NAD+ oxidoreductase (deaminating), EC 1.4.1.1
   H2O + NAD + L-Alanine <=> NADH + NH3 + Pyruvate + H+  (cytosol)
   Genes: SYN6312_RS11530

11. L-Citrulline:L-aspartate ligase (AMP-forming), EC 6.3.4.5
   ATP + L-Aspartate + Citrulline <=> PPi + AMP + 2 H+ + L-Argininosuccinate  (cytosol)
   Genes: SYN6312_RS15660

12. 2-(Nomega-L-arginino)succinate arginine-lyase (fumarate-forming), EC 4.3.2.1
   L-Argininosuccinate <=> L-Arginine + Fumarate  (cytosol)
   Genes: SYN6312_RS02045

Genes: SYN6312_RS04095, SYN6312_RS17365, SYN6312_RS13115, SYN6312_RS02045, SYN6312_RS12090, SYN6312_RS07950, SYN6312_RS03120, SYN6312_RS14475, SYN6312_RS16090, SYN6312_RS07365, SYN6312_RS11135, SYN6312_RS17210, SYN6312_RS11530, SYN6312_RS05430, SYN6312_RS07145, SYN6312_RS05720, SYN6312_RS15660